# Protein homeostasis > ubiquitin-proteasome system > ubiquitin-fold protein conjugation > ubiquitin conjugation (ubiquitylation) > ubiquitin-ligase E3 activities > U-Box E3 ligase activities

Organism: Oryza alta
Source: MapMan bin assignment (PLAZA 5.0)

Protein homeostasis > ubiquitin-proteasome system > ubiquitin-fold protein conjugation > ubiquitin conjugation (ubiquitylation) > ubiquitin-ligase E3 activities > U-Box E3 ligase activities > group-II ligase (56):
- GWHGAZTO001774
- GWHGAZTO005730
- GWHGAZTO006310
- GWHGAZTO006455
- GWHGAZTO006916
- GWHGAZTO013984
- GWHGAZTO013985
- GWHGAZTO015533
- GWHGAZTO017345
- GWHGAZTO018491
- GWHGAZTO020340
- GWHGAZTO020562
- GWHGAZTO020564
- GWHGAZTO020617
- GWHGAZTO023337
- GWHGAZTO025829
- GWHGAZTO029040
- GWHGAZTO030213
- GWHGAZTO035370
- GWHGAZTO036549
- GWHGAZTO037740
- GWHGAZTO037742
- GWHGAZTO038012
- GWHGAZTO038559
- GWHGAZTO046387
- GWHGAZTO048507
- GWHGAZTO048534
- GWHGAZTO051115
- GWHGAZTO051190
- GWHGAZTO058061
- GWHGAZTO058643
- GWHGAZTO058801
- GWHGAZTO059253
- GWHGAZTO066270
- GWHGAZTO066279
- GWHGAZTO067296
- GWHGAZTO069065
- GWHGAZTO070069
- GWHGAZTO071976
- GWHGAZTO072198
- GWHGAZTO072199
- GWHGAZTO072254
- GWHGAZTO075757
- GWHGAZTO078672
- GWHGAZTO079892
- GWHGAZTO084290
- GWHGAZTO085445
- GWHGAZTO086587
- GWHGAZTO086588
- GWHGAZTO086818
- GWHGAZTO087264
- GWHGAZTO093314
- GWHGAZTO095072
- GWHGAZTO095115
- GWHGAZTO097569
- GWHGAZTO097621

Protein homeostasis > ubiquitin-proteasome system > ubiquitin-fold protein conjugation > ubiquitin conjugation (ubiquitylation) > ubiquitin-ligase E3 activities > U-Box E3 ligase activities > group-III ligase (23):
GWHGAZTO013801, GWHGAZTO023014, GWHGAZTO086647, GWHGAZTO072309, GWHGAZTO058442, GWHGAZTO080855, GWHGAZTO001352, GWHGAZTO031166, GWHGAZTO018897, GWHGAZTO022947, GWHGAZTO065719, GWHGAZTO037821, GWHGAZTO029498, GWHGAZTO070575, GWHGAZTO018943, GWHGAZTO001438, GWHGAZTO007362, GWHGAZTO071841, GWHGAZTO079195, GWHGAZTO070511, GWHGAZTO046176, GWHGAZTO020679, GWHGAZTO059706

Protein homeostasis > ubiquitin-proteasome system > ubiquitin-fold protein conjugation > ubiquitin conjugation (ubiquitylation) > ubiquitin-ligase E3 activities > U-Box E3 ligase activities > bifunctional co-chaperone and E3 ubiquitin ligase (CHIP) (4):
- GWHGAZTO032344
- GWHGAZTO046423
- GWHGAZTO081411
- GWHGAZTO093343

Identifier: 19.2.2.1.4.2
Parent bin: Protein homeostasis > ubiquitin-proteasome system > ubiquitin-fold protein conjugation > ubiquitin conjugation (ubiquitylation) > ubiquitin-ligase E3 activities
Child terms with annotated genes: Protein homeostasis > ubiquitin-proteasome system > ubiquitin-fold protein conjugation > ubiquitin conjugation (ubiquitylation) > ubiquitin-ligase E3 activities > U-Box E3 ligase activities > group-II ligase (56); Protein homeostasis > ubiquitin-proteasome system > ubiquitin-fold protein conjugation > ubiquitin conjugation (ubiquitylation) > ubiquitin-ligase E3 activities > U-Box E3 ligase activities > group-III ligase (23); Protein homeostasis > ubiquitin-proteasome system > ubiquitin-fold protein conjugation > ubiquitin conjugation (ubiquitylation) > ubiquitin-ligase E3 activities > U-Box E3 ligase activities > bifunctional co-chaperone and E3 ubiquitin ligase (CHIP) (4)
